S-adenosyl-L-methionine biosynthesis in Fusarium ambrosium

Class: Amino-acid biosynthesis. Proteins placed by automatic annotation (unreviewed entries).

Sub-pathway: S-adenosyl-L-methionine from L-methionine
Step 1 of 1: methionine adenosyltransferase (EC 2.5.1.6). Genes: CDV31_016629 (A0A428S5C5)
  L-methionine + ATP + H2O = S-adenosyl-L-methionine + phosphate + diphosphate [RHEA:21080]

Not placed at a step:
Other members. Genes: CDV31_005379 (A0A428UJQ8)
